Organism: Trichoplax adhaerens. Proteins placed by automatic annotation (unreviewed entries).

Other members. Genes: TRIADDRAFT_52571 (B3RJ50)

Pathway: phospholipid metabolism (lipid metabolism) in Trichoplax adhaerens.
